Bacterial chemotaxis - Sinirhodobacter sp. HNIBRBA609
KEGG pathway sinr02030
Organism: Sinirhodobacter sp. HNIBRBA609 (Prokaryotes > Bacteria > Alphaproteobacteria > Paenirhodobacter)
Projected from a reference pathway through KEGG orthologs, so not all of it need apply to this organism.
Class: Cellular Processes > Cell motility

Chemotaxis is the process by which cells sense chemical gradients in their environment and then move towards more favorable conditions. In chemotaxis, events at the receptors control autophosphorylation of the CheA histidine kinase, and the phosphohistidine is the substrate for the response regulator CheY, which catalyzes the transfer of the phosphoryl group to a conserved aspartate. The resulting CheY-P can interact with the switch mechanism in the motor. This interaction causes a change in behavior, such as in direction or speed of rotation of flagella.

Interactions and regulation (reference wiring, genes placed by orthology)
* Key: -> activation, -| inhibition, => induced expression, =| repressed expression, --- binding, -+- dissociation, ..> indirect effect, -/- lost interaction, ... state change.
* the complex of O5O51_00970 [fliN] + O5O51_04030 [fliM] + O5O51_08885 [fliG] ..> the complex of motA + O5O51_01170 [motB]

Genes
* O5O51_08885: flagellar motor switch protein FliG [K02410]
* O5O51_04030: FliM/FliN family flagellar motor C-terminal domain-containing protein [K02416]
* O5O51_00970: FliM/FliN family flagellar motor switch protein [K02417]
* motA (O5O51_01000): flagellar motor stator protein MotA [K02556]
* O5O51_01170: chemotaxis protein MotB [K02557]
